PlantSEED subsystem: Nitrate reduction

Organism: Eucalyptus grandis. PlantSEED functional roles with their genes and reactions; genes were assigned by protein similarity to curated Arabidopsis enzymes.

Nitrate reductase [NADH] (EC 1.7.1.1)
  genes: Eucgr.F03744.1
  NADH + 2 H+ + Nitrate => H2O + NAD + Nitrite
Ferredoxin--nitrite reductase (EC 1.7.7.1)
  genes: Eucgr.I01148.1
  2 H2O + NH3 + 6 Oxidized-ferredoxins <=> 7 H+ + Nitrite + 6 Reduced-ferredoxins

Class: Other

MetaCyc pathways covered: nitrate reduction II (assimilatory)